# Citrate cycle (TCA cycle) - Clostridium cellulovorans
KEGG pathway ccb00020
Organism: Clostridium cellulovorans (Prokaryotes > Bacteria > Clostridia > Clostridium)
Genes are placed on KEGG's reference pathway by orthology. The organism may not use every step.
Class: Metabolism > Carbohydrate metabolism

Citrate cycle, first carbon oxidation, oxaloacetate => 2-oxoglutarate (module M00010, complete in this genome):
1) Oxaloacetate + Acetyl-CoA <=> Citrate. Citrate + CoA <=> Acetyl-CoA + H2O + Oxaloacetate (R00351, EC 2.3.3.1). Catalysed by citrate synthase: Clocel_3688.
2) Citrate <=> Isocitrate. Citrate <=> cis-Aconitate + H2O (R01325, EC 4.2.1.3). Catalysed by aconitate hydratase: Clocel_1405. Then: Isocitrate <=> cis-Aconitate + H2O (R01900, EC 4.2.1.3). Catalysed by aconitate hydratase: Clocel_1405. Alternatively: Citrate <=> Isocitrate (R01324, EC 4.2.1.3). Catalysed by aconitate hydratase: Clocel_1405.
3) Isocitrate <=> 2-Oxoglutarate. Isocitrate + NAD+ <=> 2-Oxoglutarate + CO2 + NADH + H+ (R00709, EC 1.1.1.41). Catalysed by isocitrate dehydrogenase (NAD+): Clocel_2469.

Further reactions:
Fumarate <=> (S)-Malate. (S)-Malate <=> Fumarate + H2O (R01082, EC 4.2.1.2). Catalysed by fumarate hydratase, class II: Clocel_0392.
Pyruvate <=> Acetyl-CoA. 2 Reduced ferredoxin + Acetyl-CoA + CO2 + 2 H+ <=> 2 Oxidized ferredoxin + Pyruvate + CoA (R01196, EC 1.2.7.1). Catalysed by pyruvate-ferredoxin/flavodoxin oxidoreductase: Clocel_2840, Clocel_1684.

Modules complete in this genome:
Citrate cycle, first carbon oxidation, oxaloacetate => 2-oxoglutarate (M00010)
Pyruvate oxidation, pyruvate => acetyl-CoA (M00307)
